Target: ADAT1
Organism: Homo sapiens
Evidence: text mining, prediction, high-throughput screens or automatic expansion of pathway diagrams; not curated as such by hand
Identifier: Q9BUB4
Protein name: tRNA-specific adenosine deaminase 1

Text-mined or predicted regulation:
1. Transcription factors without a cited paper, each regulates transcription of ADAT1: CEBPA, CTCF, E2F4, ESR1, ETS1, FOXA1, GATA2, HNF4A, PRDM14, SOX2 [PAZAR, DoRothEA confidence D]; FOS [HOCOMOCO, PAZAR, DoRothEA confidence C]; MYNN, THAP11 [ReMap, DoRothEA confidence D]